L-serine biosynthesis in Prosthecobacter vanneervenii

Class: Amino-acid biosynthesis. Proteins placed by automatic annotation (unreviewed entries).

Sub-pathway: L-serine from 3-phospho-D-glycerate
Step 1 of 3: phosphoglycerate dehydrogenase (EC 1.1.1.95); 2-oxoglutarate reductase (EC 1.1.1.399). Genes: HNQ65_000444 (A0A7W8DIG0)
  (2R)-3-phosphoglycerate + NAD(+) = 3-phosphooxypyruvate + NADH + H(+) [RHEA:12641]
  (R)-2-hydroxyglutarate + NAD(+) = 2-oxoglutarate + NADH + H(+) [RHEA:49612]
